Phenylalanine, tyrosine and tryptophan biosynthesis in unclassified Clostridium (metagenomic species pangenome msp_1866)
Subsystem of Gut microbiome atlas model msp_1866, a genome-scale metabolic model of unclassified Clostridium (metagenomic species pangenome msp_1866). It holds 13 reactions.
The model file names no subsystems; reactions are grouped by the subsystem or pathway that their identifiers have in BiGG, VMH, KEGG or MetaCyc, so a group may be only a fragment of its pathway.

reaction | equation | compartment | EC | gene rule | PMID
L-Serine hydro-lyase (adding indoleglycerol-phosphate) | L-Serine + indol -> H2O + L-Tryptophan | cytosol | 4.2.1.20 | - | -
L-Arogenate hydro-lyase (decarboxylating) | H+ + Pretyrosine -> H2O + CO2 + L-Phenylalanine | cytosol | 4.2.1.51, 4.2.1.91 | - | -
Phosphoenolpyruvate:D-erythrose-4-phosphate | H2O + Phosphoenolpyruvate + D-Erythrose4-phosphate -> Phosphate + H+ + DAHP | cytosol | 2.5.1.54, 4.1.2.15 | - | -
2-Dehydro-3-deoxy-D-arabino-heptonate 7-phosphate phosphate-lyase | DAHP -> Phosphate + H+ + 5-Dehydroquinate | cytosol | 4.2.3.4, 4.6.1.3 | - | -
3-Dehydroquinate hydro-lyase | 5-Dehydroquinate -> H2O + 3-Dehydroshikimate | cytosol | 4.2.1.10 | - | -
Shikimate:NADP+ 5-oxidoreductase | NADP + Shikimate <-> NADPH + H+ + 3-Dehydroshikimate | cytosol | 1.1.1.25, 1.1.1.282 | - | -
(1S,2R)-1-C-(indol-3-yl)glycerol 3-phosphate | Glyceraldehyde3-phosphate + indol -> Indoleglycerol phosphate | cytosol | 4.1.2.8, 4.2.1.20 | - | -
ATP:shikimate 3-phosphotransferase | ATP + Shikimate -> ADP + 3-phosphoshikimate | cytosol | 2.7.1.71 | - | -
Phosphoenolpyruvate:3-phosphoshikimate | Phosphoenolpyruvate + 3-phosphoshikimate <-> Phosphate + H+ + 5-O--1-Carboxyvinyl-3-phosphoshikimate | cytosol | 2.5.1.19 | - | -
5-O-(1-Carboxyvinyl)-3-phosphoshikimate phosphate-lyase | 5-O--1-Carboxyvinyl-3-phosphoshikimate -> Phosphate + H+ + Chorismate | cytosol | 4.2.3.5 | - | -
Chorismate pyruvatemutase | Chorismate -> Prephenate | cytosol | 5.4.99.5 | - | -
Prephenate hydro-lyase (decarboxylating) | H+ + Prephenate -> H2O + CO2 + Phenylpyruvate | cytosol | 4.2.1.51, 4.2.1.91 | - | -
Prephenate:NAD+ oxidoreductase(decarboxylating) | NAD + Prephenate -> NADH + CO2 + p-hydroxyphenylpyruvate | cytosol | 1.3.1.12, 1.3.1.43, 1.3.1.52 | - | -